MapMan bin: Secondary metabolism > phenolics > flavonoid biosynthesis > flavones > type-I flavone synthase
Species: Solanum lycopersicum
Database: MapMan bin assignment (PLAZA 5.0)
Identifier: 9.2.2.4.1
Parent bin: Secondary metabolism > phenolics > flavonoid biosynthesis > flavones

Genes assigned to this bin (1):
- DMR6-1 (protein DMR6-like oxygenase)
